A KEGG organism pathway
Organism: Xanthomonas perforans (Prokaryotes > Bacteria > other Gammaproteobacteria > Xanthomonas)
Genes are placed on KEGG's reference pathway by orthology. The organism may not use every step.

[Reactions]
* 5-Oxopentanoate <=> Glutarate. 5-Oxopentanoate + NAD+ + H2O <=> Glutarate + NADH + H+ (R02401, EC 1.2.1.20). Catalysed by succinate-semialdehyde dehydrogenase / glutarate-semialdehyde dehydrogenase: BJD13_04180.
* Glutaryl-CoA => Crotonoyl-CoA. Glutaryl-CoA + Electron-transferring flavoprotein <=> Crotonoyl-CoA + Reduced electron-transferring flavoprotein + CO2 (R02488, EC 1.3.8.6). Catalysed by glutaryl-CoA dehydrogenase: BJD13_09195.
* Crotonoyl-CoA => (S)-3-Hydroxybutanoyl-CoA. (S)-3-Hydroxybutanoyl-CoA <=> Crotonoyl-CoA + H2O (R03026, EC 4.2.1.17). Catalysed by 3-hydroxyacyl-CoA dehydrogenase / enoyl-CoA hydratase / 3-hydroxybutyryl-CoA epimerase: BJD13_10020.
* (S)-3-Hydroxybutanoyl-CoA <=> Acetoacetyl-CoA. (S)-3-Hydroxybutanoyl-CoA + NAD+ <=> Acetoacetyl-CoA + NADH + H+ (R01975, EC 1.1.1.35). Catalysed by 3-hydroxyacyl-CoA dehydrogenase / enoyl-CoA hydratase / 3-hydroxybutyryl-CoA epimerase: BJD13_10020.
* Acetoacetyl-CoA => Acetyl-CoA. 2 Acetyl-CoA <=> CoA + Acetoacetyl-CoA (R00238, EC 2.3.1.9). Catalysed by acetyl-CoA C-acetyltransferase: BJD13_09855, BJD13_15990.
* L-Lysine <=> D-Lysine (R00460, EC 5.1.1.10). Catalysed by amino-acid racemase: BJD13_07560.
* L-2-Aminoadipate 6-semialdehyde <=> L-2-Aminoadipate (R13037). Catalysed by L-aminoadipate-semialdehyde dehydrogenase: BJD13_07525.
* 2-Oxoadipate => (R)-2-Hydroxyglutarate. 2-Oxoadipate + Oxygen <=> (R)-2-Hydroxyglutarate + CO2 (R13011, EC 1.13.11.93). Catalysed by 2-oxoadipate dioxygenase/decarboxylase: BJD13_19700.
* [Dihydrolipoyllysine-residue succinyltransferase] S-glutaryldihydrolipoyllysine => Glutaryl-CoA. Glutaryl-CoA + Enzyme N6-(dihydrolipoyl)lysine <=> CoA + [Dihydrolipoyllysine-residue succinyltransferase] S-glutaryldihydrolipoyllysine (R02571, EC 2.3.1.61). Catalysed by 2-oxoglutarate dehydrogenase E2 component (dihydrolipoamide succinyltransferase): BJD13_08960.
* Enzyme N6-(dihydrolipoyl)lysine => Enzyme N6-(lipoyl)lysine. Enzyme N6-(dihydrolipoyl)lysine + NAD+ <=> Enzyme N6-(lipoyl)lysine + NADH + H+ (R07618, EC 1.8.1.4). Catalysed by dihydrolipoyl dehydrogenase: BJD13_08965, BJD13_20865.
* 4-Trimethylammoniobutanal => 4-Trimethylammoniobutanoate. 4-Trimethylammoniobutanal + NAD+ + H2O <=> 4-Trimethylammoniobutanoate + NADH + H+ (R03283, EC 1.2.1.3). Catalysed by aldehyde dehydrogenase (NAD+): BJD13_17750, BJD13_12385.

Name of this pathway: Lysine degradation - Xanthomonas perforans
KEGG pathway xpe00310
Class: Metabolism > Amino acid metabolism
